Glycerol degradation via glycerol kinase pathway in Paraburkholderia sartisoli

Class: Polyol metabolism. Proteins placed by automatic annotation (unreviewed entries).

Sub-pathway: sn-glycerol 3-phosphate from glycerol
Step 1 of 1: glycerol kinase (EC 2.7.1.30). Genes: glpK (SAMN05192564_101333, A0A1H3YJG3)
  glycerol + ATP = sn-glycerol 3-phosphate + ADP + H(+) [RHEA:21644]
